A KEGG organism pathway
Organism: Jiella pelagia (Prokaryotes > Bacteria > Alphaproteobacteria > Jiella)
The steps and any description are KEGG's general ones. This genome's genes are matched to them by orthology.
Only part of this genome's gene assignments is listed here.

## Reaction sequence 1
1) L-Serine <=> O-Acetyl-L-serine. L-Serine + Acetyl-CoA <=> O-Acetyl-L-serine + CoA (R00586, EC 2.3.1.30). Catalysed by serine O-acetyltransferase: cysE (OH818_17040).
2) O-Acetyl-L-serine + Hydrogen sulfide => L-Cysteine. O-Acetyl-L-serine + Hydrogen sulfide <=> L-Cysteine + Acetate (R00897, EC 2.5.1.47). Catalysed by cysteine synthase: OH818_09625.

## Reaction sequence 2 (genes listed for only part of it)
1) L-Methionine => S-Adenosyl-L-methionine. Orthophosphate + Diphosphate + S-Adenosyl-L-methionine <=> ATP + L-Methionine + H2O (R00177, EC 2.5.1.6). Catalysed by S-adenosylmethionine synthetase: metK (OH818_13075).
2) S-Adenosyl-L-methionine => S-Adenosyl-L-homocysteine. S-Adenosyl-L-methionine + DNA cytosine <=> S-Adenosyl-L-homocysteine + 5-Methylcytosine in DNA (R04858, EC 2.1.1.37). Catalysed by DNA (cytosine-5)-methyltransferase 1: OH818_07775.
3) S-Adenosyl-L-homocysteine => L-Homocysteine. S-Adenosyl-L-homocysteine + H2O <=> Adenosine + L-Homocysteine (R00192, EC 3.13.2.1). Catalysed by adenosylhomocysteinase: ahcY (OH818_21075).
4) L-Serine + L-Homocysteine => L-Cystathionine. Reaction R01290.

## Further reactions
* 5'-Methylthioadenosine => 5-Methylthio-D-ribose. 5'-Methylthioadenosine + H2O <=> Adenine + 5-Methylthio-D-ribose (R01401, EC 3.2.2.9). Catalysed by adenosylhomocysteine nucleosidase: OH818_15830, OH818_26905.
* 5-Methylthio-D-ribose => S-Methyl-5-thio-D-ribose 1-phosphate. ATP + 5-Methylthio-D-ribose <=> ADP + S-Methyl-5-thio-D-ribose 1-phosphate (R04143, EC 2.7.1.100). Catalysed by 5-methylthioribose kinase: mtnK (OH818_24105).
* 5'-Methylthioadenosine => S-Methyl-5-thio-D-ribose 1-phosphate. 5'-Methylthioadenosine + Orthophosphate <=> Adenine + S-Methyl-5-thio-D-ribose 1-phosphate (R01402, EC 2.4.2.28). Catalysed by purine-nucleoside/S-methyl-5'-thioadenosine phosphorylase / adenosine deaminase: pgeF (OH818_04375).
* S-Methyl-5-thio-D-ribose 1-phosphate <=> S-Methyl-5-thio-D-ribulose 1-phosphate (R04420, EC 5.3.1.23). Catalysed by methylthioribose-1-phosphate isomerase: mtnA (OH818_24110).
* L-Aspartate => 4-Phospho-L-aspartate. ATP + L-Aspartate <=> ADP + 4-Phospho-L-aspartate (R00480, EC 2.7.2.4). Catalysed by aspartate kinase: OH818_11155.
* 4-Phospho-L-aspartate => L-Aspartate 4-semialdehyde. L-Aspartate 4-semialdehyde + Orthophosphate + NADP+ <=> 4-Phospho-L-aspartate + NADPH + H+ (R02291, EC 1.2.1.11). Catalysed by aspartate-semialdehyde dehydrogenase: OH818_09440.
* L-Aspartate 4-semialdehyde <=> L-Homoserine. L-Homoserine + NAD+ <=> L-Aspartate 4-semialdehyde + NADH + H+ (R01773, EC 1.1.1.3). Catalysed by homoserine dehydrogenase: OH818_02680.
* L-Aspartate 4-semialdehyde <=> L-Homoserine. L-Homoserine + NADP+ <=> L-Aspartate 4-semialdehyde + NADPH + H+ (R01775, EC 1.1.1.3). Catalysed by homoserine dehydrogenase: OH818_02680.
* S-Adenosyl-L-homocysteine => S-Ribosyl-L-homocysteine. S-Adenosyl-L-homocysteine + H2O <=> S-Ribosyl-L-homocysteine + Adenine (R00194, EC 3.2.2.9). Catalysed by adenosylhomocysteine nucleosidase: OH818_15830, OH818_26905.
* 2-Oxobutanoate <=> (S)-2-Aminobutanoate. (S)-2-Aminobutanoate + 2-Oxoglutarate <=> 2-Oxobutanoate + L-Glutamate (R10991, EC 2.6.1.42). Catalysed by branched-chain amino acid aminotransferase: OH818_15705, OH818_15920, OH818_22700.
* O-Succinyl-L-homoserine => L-Homocysteine. O-Succinyl-L-homoserine + Hydrogen sulfide <=> L-Homocysteine + Succinate (R01288, EC 2.5.1.-). Catalysed by O-succinylhomoserine sulfhydrylase: OH818_27765.
* 3-Sulfino-L-alanine => 3-Sulfinylpyruvate. 3-Sulfino-L-alanine + 2-Oxoglutarate <=> 3-Sulfinylpyruvate + L-Glutamate (R02619, EC 2.6.1.1). Catalysed by aspartate aminotransferase: OH818_02725.
* Mercaptopyruvate => Pyruvate. Mercaptopyruvate + Thioredoxin <=> Hydrogen sulfide + Pyruvate + Thioredoxin disulfide (R03105, EC 2.8.1.2). Catalysed by thiosulfate/3-mercaptopyruvate sulfurtransferase: sseA (OH818_09640).
* L-Cysteine <=> Mercaptopyruvate. L-Cysteine + 2-Oxoglutarate <=> Mercaptopyruvate + Glutamate (R00896, EC 2.6.1.1). Catalysed by aspartate aminotransferase: OH818_02725.
* L-Cysteate <=> 3-Sulfopyruvate. L-Cysteate + 2-Oxoglutarate <=> 3-Sulfopyruvate + L-Glutamate (R02433, EC 2.6.1.1). Catalysed by aspartate aminotransferase: OH818_02725.
* L-Serine => Dehydroalanine. L-Serine <=> Dehydroalanine + H2O (R00590, EC 4.3.1.17). Catalysed by L-serine dehydratase: OH818_20540.
* O-Phospho-L-serine <=> 3-Phosphonooxypyruvate. O-Phospho-L-serine + 2-Oxoglutarate <=> 3-Phosphonooxypyruvate + L-Glutamate (R04173, EC 2.6.1.52). Catalysed by phosphoserine aminotransferase: OH818_08595.
* 3-Phosphonooxypyruvate <=> 3-Phospho-D-glycerate. 3-Phospho-D-glycerate + NAD+ <=> 3-Phosphonooxypyruvate + NADH + H+ (R01513, EC 1.1.1.95). Catalysed by D-3-phosphoglycerate dehydrogenase / 2-oxoglutarate reductase: OH818_05950, OH818_20805.
* O-Phospho-L-serine => L-Cysteine. O-Phospho-L-serine + Hydrogen sulfide <=> L-Cysteine + Orthophosphate (R07274, EC 2.5.1.47). Catalysed by cysteine synthase: OH818_09625.
* (2R)-3-Sulfolactate <=> 3-Sulfopyruvate. (2R)-3-Sulfolactate + NAD+ <=> 3-Sulfopyruvate + NADH + H+ (R07136, EC 1.1.1.37). Catalysed by malate dehydrogenase: mdh (OH818_10940).
* (2R)-3-Sulfolactate <=> 3-Sulfopyruvate. (2R)-3-Sulfolactate + NADP+ <=> 3-Sulfopyruvate + NADPH + H+ (R07137, EC 1.1.1.338). Catalysed by (2R)-3-sulfolactate dehydrogenase (NADP+): OH818_06315.

The pathway described above: Cysteine and methionine metabolism - Jiella pelagia
KEGG pathway jie00270
Class: Metabolism > Amino acid metabolism

Cysteine and methionine are sulfur-containing amino acids. Cysteine is synthesized from serine through different pathways in different organism groups. In bacteria and plants, cysteine is converted from serine (via acetylserine) by transfer of hydrogen sulfide. In animals, methionine-derived homocysteine is used as sulfur source and its condensation product with serine (cystathionine) is converted to cysteine. Cysteine is metabolized to pyruvate in multiple routes. Methionine is an essential amino acid, which animals cannot synthesize. In bacteria and plants, methionine is synthesized from aspartate. S-Adenosylmethionine (SAM), synthesized from methionine and ATP, is a methyl group donor in many important transfer reactions including DNA methylation for regulation of gene expression. SAM may also be used to regenerate methionine in the methionine salvage pathway.

## Modules complete in this genome
* Cysteine biosynthesis, serine => cysteine (M00021)
